Exchange and demand reactions in Devosia crocina IPL20
Subsystem of EMBL GEMs Devosia crocina IPL20, a genome-scale metabolic model of Devosia crocina IPL20. It holds 157 reactions.

Boundary reactions, extracellular space, both ways: D-Glucose; H2O; 2',3'-Cyclic AMP; 2',3'-Cyclic CMP; 2',3'-Cyclic GMP; 2',3'-Cyclic UMP; 2-Dehydro-D-gluconate; H+; 2-Phosphoglycolate; L-Leucine; 3'-AMP; 3'-cmp; 3'-GMP; 3-Methylbutanoic acid; 3-Oxoadipate; 3'-UMP; 4-Hydroxybenzoate; 4-Hydroxy-L-threonine; Chloride; Dextrin; L-Arabinose; L Arabinitol; 4-Aminobutanoate; Acetaldehyde; Acetate; Choline; Phosphate; Riboflavin; Adenosine; Ammonium; Agmatine; D-Alanine; Glycine; L-Threonine; L-Arginine; Maltose; Maltotriose; N-Acetyl-D-glucosamine(anhydrous)N-Acetylmuramic acid; D Arabinose; Fe3+; L-Lysine; Ornithine; L-Aspartate; Potassium; L-Proline; Cellobiose; Methanol; Butanesulfonate; Butyrate (n-C4:0); Benzoate; Calcium; Citrate; Magnesium; Mn2+; Co2+; Zinc; Succinate; Formate; Oxalate; CO2; Coenzyme A; Cu2+; O2; L-Cystathionine; L-Glutamate; Cytidine; Dimethyl sulfide; Dimethyl sulfoxide; 1-deoxy-D-xylulose; D-Galacturonate; Ethanolamine; Ethanol; H2; Fe2+; D-Fructose; Sn-Glycero-3-phosphocholine; Sn-Glycero-3-phosphoethanolamine; Sn-Glycero-3-phospho-1-inositol; Glycerophosphoserine; D-Galactose; D-Galactonate; D-Galactarate; D-Gluconate; D-Glucuronate; Beta-1,3/1,4-glucan (Barley, n=6, Glc beta1->3,4 Glc); Beta-1,3/1,4-glucan (Barley, n=4, Glc beta1->3,4 Glc); Glycerol 3-phosphate; Glycine betaine; Glycerol 2-phosphate; Glycerol; Guanosine; Guanine; Hydrogen sulfide; L-Histidine; L-Homoserine; 4-Hydroxyphenylacetate; Hypoxanthine; Isobutyrate; L-Isoleucine; Alpha L Arabinan; Lactose; KDO(2)-lipid (A); Laminaribiose; Maltoheptaose; Maltotetraose; D-Mannose 6-phosphate; Mannotetraose; Two linked disacharide pentapeptide murein units (uncrosslinked, middle of chain); Two disacharide linked murein units, pentapeptide crosslinked tetrapeptide (A2pm->D-ala) (middle of chain); Three disacharide linked murein units (pentapeptide crosslinked tetrapeptide (A2pm->D-ala) tetrapeptide corsslinked tetrapeptide (A2pm->D-ala)) (middle of chain); Two disacharide linked murein units, tetrapeptide corsslinked tetrapeptide (A2pm->D-ala) (middle of chain); Three disacharide linked murein units (tetrapeptide crosslinked tetrapeptide (A2pm->D-ala) & tetrapeptide corsslinked tetrapeptide (A2pm->D-ala)) (middle of chain); Two linked disacharide pentapeptide and tetrapeptide murein units (uncrosslinked, middle of chain); Two linked disacharide tetrapeptide murein units (uncrosslinked, middle of chain); Two linked disacharide tetrapeptide and tripeptide murein units (uncrosslinked, middle of chain); Two linked disacharide pentapeptide and tripeptide murein units (uncrosslinked, middle of chain); Melibiose; L-Methionine; Molybdate; Undecaprenyl diphosphate; Methanesulfonate; NMN; Nitrite; Nitrate; Oxaloacetate; Undecaprenyl diphosphate galactose-rhamnose-mannose-abequose-acetyl; Propionate (n-C3:0); L-Prolinylglycine; Putrescine; Pyruvate; Sulfate; L-Valine; Raffinose; Ribitol; Spermidine; D-Ribose; L-Rhamnose; Salmochelin-S4-Fe-III; Salmochelin-S4; Shikimate; Sulfite; L Sorbose; Tetrathionate; Thiamin; Toluene; Trehalose; Thiosulfate; Undecaprenyl phosphate; Xylan (4 backbone units, 1 glcur side chain); Xylotriose.

Boundary reactions, extracellular space, both ways: D-Xylose; Xylobiose.

Boundary reactions, cytosol, leaves the system: 2-Octaprenyl-6-hydroxyphenol; 5'-deoxyribose; Bis-molybdopterin guanine dinucleotide; Heme O; Siroheme.